Organism: Helopsaltes ochotensis. Proteins placed by automatic annotation (unreviewed entries).

Member: tRNA 4-demethylwyosine synthase (AdoMet-dependent) (EC 4.1.3.44). Genes: Tyw1 (LOCOCH_R03886, A0A7L1S4C5)
  N(1)-methylguanosine(37) in tRNA(Phe) + pyruvate + S-adenosyl-L-methionine = 4-demethylwyosine(37) in tRNA(Phe) + 5'-deoxyadenosine + L-methionine + CO2 + H2O [RHEA:36347]
Member: tRNA(Phe) 7-[(3-amino-3-carboxypropyl)-4-demethylwyosine(37)-N(4)]-methyltransferase (EC 2.1.1.282). Genes: Tyw3 (LOCOCH_R02324, A0A7L1S3K0)
  4-demethyl-7-[(3S)-3-amino-3-carboxypropyl]wyosine(37) in tRNA(Phe) + S-adenosyl-L-methionine = 7-[(3S)-3-amino-3-carboxypropyl]wyosine(37) in tRNA(Phe) + S-adenosyl-L-homocysteine + H(+) [RHEA:36635]
Member: tRNA(Phe) {7-[3-amino-3-(methoxycarbonyl)propyl]wyosine(37)-N}-methoxycarbonyltransferase (EC 2.3.1.231); tRNA(Phe) [7-(3-amino-3-carboxypropyl)wyosine(37)-O]-methyltransferase (EC 2.1.1.290). Genes: Lcmt2 (LOCOCH_R12812, A0A7L1SBK4)
  7-[(3S)-(3-amino-3-methoxycarbonyl)propyl]wyosine(37) in tRNA(Phe) + S-adenosyl-L-methionine + CO2 = wybutosine(37) in tRNA(Phe) + S-adenosyl-L-homocysteine + 2 H(+) [RHEA:37119]
  7-[(3S)-3-amino-3-carboxypropyl]wyosine(37) in tRNA(Phe) + S-adenosyl-L-methionine = 7-[(3S)-(3-amino-3-methoxycarbonyl)propyl]wyosine(37) in tRNA(Phe) + S-adenosyl-L-homocysteine [RHEA:36903]

Pathway: wybutosine-tRNA(Phe) biosynthesis (trna modification) in Helopsaltes ochotensis.
